One subsystem of Path2Models BMID000000142733, a genome-scale metabolic model of Thielavia heterothallica (strain ATCC 42464 / BCRC 31852 / DSM 1799): 2 reactions and 1 gene.
The model assigns no subsystems; reactions are grouped by the KEGG pathway of their KEGG reaction, so a group may be only a fragment of its pathway. Arrows are two-way because the pipeline did not curate directions.

reaction | equation | compartment | EC | gene rule | PMID
retinol:NAD+ oxidoreductase | H(+) + NADH(2-) + retinal <=> all-trans-retinol + NAD(+) | intracellular | 1.1.1.1, 1.1.1.105 | MYCTH_2300520 | -
retinol: NADP+ oxidoreductase | H(+) + retinal + NADPH <=> all-trans-retinol + NADP(+) | intracellular | 1.1.1.-, 1.1.1.105, 1.1.1.300 | MYCTH_2300520 | -

Subsystem: Retinol metabolism